Reactions with no subsystem in Aliivibrio finisterrensis
Subsystem of Aliivibrio_finisterrensis_MAG_02_testmultiplegenomes (TheMEMOLab/SalmonMicrobialGenomeAtlas_SMGA), a genome-scale metabolic model of Aliivibrio finisterrensis. It holds 16 reactions and 29 genes.

1. arsenate reductase, EC 1.20.4.1
   arsenate + 2 Reduced glutathione => arsenite + Oxidized glutathione + H2O  (cytosol)
   Genes: Aliivibrio_finisterrensis_MAG_02__testmultiplegenomes.RAST.CDS.1097

2. ATP synthase (four protons for one ATP), EC 3.6.3.14
   ADP [cytosol] + 4 H+ [extracellular space] + phosphate [cytosol] <=> ATP [cytosol] + H2O [cytosol] + 3 H+ [cytosol]
   Genes: Aliivibrio_finisterrensis_MAG_02__testmultiplegenomes.RAST.CDS.3812 or Aliivibrio_finisterrensis_MAG_02__testmultiplegenomes.RAST.CDS.3813 or (Aliivibrio_finisterrensis_MAG_02__testmultiplegenomes.RAST.CDS.3807 and Aliivibrio_finisterrensis_MAG_02__testmultiplegenomes.RAST.CDS.3810 and Aliivibrio_finisterrensis_MAG_02__testmultiplegenomes.RAST.CDS.3809 and Aliivibrio_finisterrensis_MAG_02__testmultiplegenomes.RAST.CDS.3815 and Aliivibrio_finisterrensis_MAG_02__testmultiplegenomes.RAST.CDS.3808 and Aliivibrio_finisterrensis_MAG_02__testmultiplegenomes.RAST.CDS.3811) or Aliivibrio_finisterrensis_MAG_02__testmultiplegenomes.RAST.CDS.3814

3. formate dehydrogenase (quinone-8: 2 protons), EC 1.2.2.1
   Formate [cytosol] + 3 H+ [cytosol] + Ubiquinone-8 [cytosol] => CO2 [cytosol] + 2 H+ [extracellular space] + Ubiquinol-8 [cytosol]
   Genes: Aliivibrio_finisterrensis_MAG_02__testmultiplegenomes.RAST.CDS.4698

4. flavin reductase, EC 1.5.1.30, 1.5.1.41
   H+ + NADPH + Riboflavin => NADP+ + Reduced riboflavin  (cytosol)
   Genes: Aliivibrio_finisterrensis_MAG_02__testmultiplegenomes.RAST.CDS.2046

5. flavin reductase (NAD), EC 1.5.1.36, 1.5.1.41
   H+ + NADH + Riboflavin => NAD+ + Reduced riboflavin  (cytosol)
   Genes: Aliivibrio_finisterrensis_MAG_02__testmultiplegenomes.RAST.CDS.2046

6. hydrogenase (ubiquinone-8: 2 protons)
   Hydrogen [cytosol] + 2 H+ [cytosol] + Ubiquinone-8 [cytosol] => 2 H+ [extracellular space] + Ubiquinol-8 [cytosol]
   Genes: Aliivibrio_finisterrensis_MAG_02__testmultiplegenomes.RAST.CDS.5191

7. NADH dehydrogenase (ubiquinone-8 )
   H+ + NADH + Ubiquinone-8 => NAD+ + Ubiquinol-8  (cytosol)
   Genes: (Aliivibrio_finisterrensis_MAG_02__testmultiplegenomes.RAST.CDS.3670 or Aliivibrio_finisterrensis_MAG_02__testmultiplegenomes.RAST.CDS.5419 or Aliivibrio_finisterrensis_MAG_02__testmultiplegenomes.RAST.CDS.4230 or Aliivibrio_finisterrensis_MAG_02__testmultiplegenomes.RAST.CDS.1366) or Aliivibrio_finisterrensis_MAG_02__testmultiplegenomes.RAST.CDS.5361

8. NADH dehydrogenase (demethylmenaquinone-8 & 0 protons)
   2-Demethylmenaquinone 8 + H+ + NADH => 2-Demethylmenaquinol 8 + NAD+  (cytosol)
   Genes: Aliivibrio_finisterrensis_MAG_02__testmultiplegenomes.RAST.CDS.4230 or Aliivibrio_finisterrensis_MAG_02__testmultiplegenomes.RAST.CDS.3670 or Aliivibrio_finisterrensis_MAG_02__testmultiplegenomes.RAST.CDS.5419 or Aliivibrio_finisterrensis_MAG_02__testmultiplegenomes.RAST.CDS.1366

9. Nitrate reductase (Ubiquinol-8)
   2 H+ [cytosol] + Nitrate [cytosol] + Ubiquinol-8 [cytosol] => H2O [cytosol] + 2 H+ [extracellular space] + Nitrite [cytosol] + Ubiquinone-8 [cytosol]
   Genes: Aliivibrio_finisterrensis_MAG_02__testmultiplegenomes.RAST.CDS.5484 and Aliivibrio_finisterrensis_MAG_02__testmultiplegenomes.RAST.CDS.5483

10. nitrite Reductase (NADH), EC 1.7.1.15, 1.7.1.4
   5 H+ + 3 NADH + Nitrite => 2 H2O + 3 NAD+ + Ammonium  (cytosol)
   Genes: Aliivibrio_finisterrensis_MAG_02__testmultiplegenomes.RAST.CDS.4012 and Aliivibrio_finisterrensis_MAG_02__testmultiplegenomes.RAST.CDS.4011

11. Nitrite reductase (NADP), EC 1.7.1.4
   5 H+ + 3 NADPH + Nitrite => 2 H2O + 3 NADP+ + Ammonium  (cytosol)
   Genes: Aliivibrio_finisterrensis_MAG_02__testmultiplegenomes.RAST.CDS.4012 or Aliivibrio_finisterrensis_MAG_02__testmultiplegenomes.RAST.CDS.4011

12. Cytochrome c nitrite reductase
   6 Ferricytochrome c + 2 H2O + Ammonium <=> 6 Ferrocytochrome C + 8 H+ + Nitrite  (cytosol)
   Genes: Aliivibrio_finisterrensis_MAG_02__testmultiplegenomes.RAST.CDS.3475

13. NADH dehydrogenase (menaquinone-8 & 0 protons)
   H+ + Menaquinone 8 + NADH => Menaquinol 8 + NAD+  (cytosol)
   Genes: Aliivibrio_finisterrensis_MAG_02__testmultiplegenomes.RAST.CDS.1366 or Aliivibrio_finisterrensis_MAG_02__testmultiplegenomes.RAST.CDS.4230 or Aliivibrio_finisterrensis_MAG_02__testmultiplegenomes.RAST.CDS.3670 or Aliivibrio_finisterrensis_MAG_02__testmultiplegenomes.RAST.CDS.5419

14. Nitrate reductase (Menaquinol-8)
   2 H+ [cytosol] + Menaquinol 8 [cytosol] + Nitrate [cytosol] => H2O [cytosol] + 2 H+ [extracellular space] + Menaquinone 8 [cytosol] + Nitrite [cytosol]
   Genes: Aliivibrio_finisterrensis_MAG_02__testmultiplegenomes.RAST.CDS.4011

15. bio1
   0.00280616 10-Formyltetrahydrofolate + 0.00280616 2-Demethylmenaquinone 8 + 0.00280616 5-Methyltetrahydrofolate + 0.00280616 acyl carrier protein + 0.0250106 Peptidoglycan polymer (n subunits) + 0.00280616 Adenosylcobalamin + 0.427934 L-alanine + 0.00280616 S-Adenosyl-L-methionine + 0.246697 L-arginine + 0.200831 L-asparagine + 0.200831 L-aspartate + 40.1102 ATP + 0.00280616 Biotin + 0.00280616 calcium(2+) + 0.00280616 Chloride + 0.0311453 cardiolipin (tetraoctadecanoyl, n-C18:0) + 0.00280616 CoA + 0.00280616 Co2+ + 0.0250106 core oligosaccharide lipid A + 0.0841036 CTP + 0.00280616 Cu2+ + 0.0761465 L-cysteine + 0.019836 dATP + 0.0122093 dCTP + 0.0122093 dGTP + DNA replication + 0.019836 dTTP + 0.00280616 FAD + 0.00280616 Fe2+ + 0.00280616 Fe3+ + 0.00280616 FMN + 0.219088 L-glutamine + 0.219088 L-glutamate + 0.50987 Glycine + 0.00280616 Reduced glutathione + 0.135407 GTP + 35.5403 H2O + 0.0792636 L-histidine + 0.241799 L-isoleucine + 0.00280616 potassium + 0.375389 L-leucine + 0.285438 L-lysine + 0.127801 L-methionine + 0.00280616 magnesium + 0.00280616 Mn2+ + 0.00280616 Menaquinone 8 + 0.00280616 NAD+ + 0.00280616 NADP+ + 0.0311453 phosphatidylethanolamine (dioctadecanoyl, n-C18:0) + 0.0311453 Phosphatidylglycerol (dioctadecanoyl, n-C18:0) + 0.154519 L-phenylalanine + 0.00280616 Protoheme + 0.184355 L-proline + Protein biosynthesis + 0.00280616 Putrescine + 0.00280616 Pyridoxal 5-phosphate + 0.00280616 Ubiquinone-8 + 0.00280616 Riboflavin + RNA transcription + 0.179456 L-serine + 0.00280616 Siroheme + 0.00280616 sulfate + 0.00280616 Spermidine + 0.00280616 5,6,7,8-Tetrahydrofolate + 0.00280616 Thiamine diphosphate + 0.211073 L-threonine + 0.0472019 L-tryptophan + 0.120677 L-tyrosine + 0.00280616 UDP-N-acetyl-alpha-D-glucosamine(2-) + 0.0250106 Undecaprenyl diphosphate + 0.0908319 UTP + 0.352233 L-valine + 0.00280616 Zinc => 0.0250106 Peptidoglycan polymer (n-1 subunits) + 40 ADP + 0.00280616 apoprotein + Produced biomass + 0.00280616 Cobinamide + 0.00280616 5,6-Dimethylbenzimidazole + 40 H+ + 39.9972 phosphate + 0.484609 Diphosphate  (cytosol)

16. Trimethylamine N-oxide reductase (menaquinol 8)
   H+ + Menaquinol 8 + Trimethylamine N-oxide => H2O + Menaquinone 8 + trimethylamine  (cytosol)
   Genes: Aliivibrio_finisterrensis_MAG_02__testmultiplegenomes.RAST.CDS.4618 or (Aliivibrio_finisterrensis_MAG_02__testmultiplegenomes.RAST.CDS.930 or Aliivibrio_finisterrensis_MAG_02__testmultiplegenomes.RAST.CDS.3840) or Aliivibrio_finisterrensis_MAG_02__testmultiplegenomes.RAST.CDS.3841 or (Aliivibrio_finisterrensis_MAG_02__testmultiplegenomes.RAST.CDS.4617 or Aliivibrio_finisterrensis_MAG_02__testmultiplegenomes.RAST.CDS.732)